MapMan bin: Amino acid metabolism > biosynthesis > pyruvate family > pyruvate-derived amino acids > acetolactate synthase complex
Species: Glycine max
Database: MapMan bin assignment (PLAZA 5.0)
Identifier: 4.1.3.2.1
Parent bin: Amino acid metabolism > biosynthesis > pyruvate family > pyruvate-derived amino acids
Child terms with annotated genes: Amino acid metabolism > biosynthesis > pyruvate family > pyruvate-derived amino acids > acetolactate synthase complex > catalytic subunit (4); Amino acid metabolism > biosynthesis > pyruvate family > pyruvate-derived amino acids > acetolactate synthase complex > regulatory subunit (2)

Amino acid metabolism > biosynthesis > pyruvate family > pyruvate-derived amino acids > acetolactate synthase complex > catalytic subunit (4):
AHAS3, LOC100783934, LOC100798203, LOC100782250

Amino acid metabolism > biosynthesis > pyruvate family > pyruvate-derived amino acids > acetolactate synthase complex > regulatory subunit (2):
LOC100810297, LOC100779210
